Pathway: Acarbose and validamycin biosynthesis - Paenibacillus konkukensis
KEGG pathway pkp00525
Organism: Paenibacillus konkukensis (Prokaryotes > Bacteria > Bacilli > Paenibacillus)
Derived from the reference map by orthology, which does not show that the pathway is active here.
Class: Metabolism > Biosynthesis of other secondary metabolites

Reactions:
D-Glucose 1-phosphate => dTDP-glucose. dTTP + D-Glucose 1-phosphate <=> Diphosphate + dTDP-glucose (R02328, EC 2.7.7.24). Catalysed by glucose-1-phosphate thymidylyltransferase: rmlA_1 (SK3146_03578), rmlA_2 (SK3146_05923).
dTDP-glucose => dTDP-4-oxo-6-deoxy-D-glucose. dTDP-glucose <=> dTDP-4-oxo-6-deoxy-D-glucose + H2O (R06513, EC 4.2.1.46). Catalysed by dTDP-glucose 4,6-dehydratase: rffG (SK3146_03576), rfbB_2 (SK3146_05924).

Compounds on the reference map, across all species:
D-Glucose 1-phosphate; dTDP-glucose; dTDP-4-amino-4,6-dideoxy-D-glucose; Acarbose; dTDP-4-oxo-6-deoxy-D-glucose; Validamycin A; 2-epi-5-epi-Valiolone; 2-epi-5-epi-Valiolone 7-phosphate; 5-epi-Valiolone 7-phosphate; 5-epi-Valiolone; 2-Keto-5-epi-valiolone; Valienone; Valienone 7-phosphate; Salbostatin; Cetoniacytone A; Validoxylamine A; alpha-D-Sedoheptulopyranose 7-phosphate; Acarbose 7IV-phosphate; 5-epi-Valiolol 7-phosphate; 1-epi-Valienol 7-phosphate; 1,7-Diphospho-1-epi-valienol; NDP-1-epi-valienol 7-phosphate; dTDP-acarviose-7-phosphate; 1-epi-Valienol 1-phosphate; NDP-1-epi-valienol; Salbostatin 6'-phosphate; Validamine 7-phosphate; Validone 7-phosphate; Validoxylamine A 7'-phosphate; 2-Amino-5-epi-valiolone; 2-Aminovalienone; Cetoniacytone B; Validamycin B; Valienol 1-phosphate; GDP-valienol; Valienol 7-phosphate

Related pathways:
Pentose phosphate pathway; Amino sugar and nucleotide sugar metabolism
